Organism: Oryza sativa Kitaake
Source: MapMan bin assignment (PLAZA 5.0)

Genes assigned to this bin (3):
- OsKitaake01g304100
- OsKitaake08g121200
- OsKitaake09g038800

MapMan bin: Phytohormone action > brassinosteroid > perception and signal transduction > receptor complex > receptor protein kinase (BRI/BRL)
Identifier: 11.3.2.1.1
Parent bin: Phytohormone action > brassinosteroid > perception and signal transduction > receptor complex
